Vitamin B6 metabolism - Kutzneria sp. CA-103260
KEGG pathway kut00750
Organism: Kutzneria sp. CA-103260 (Prokaryotes > Bacteria > Actinomycetota > Kutzneria)
Projected from a reference pathway through KEGG orthologs, so not all of it need apply to this organism.
Class: Metabolism > Metabolism of cofactors and vitamins

## Reactions
- 2-Oxo-3-hydroxy-4-phosphobutanoate <=> O-Phospho-4-hydroxy-L-threonine. O-Phospho-4-hydroxy-L-threonine + 2-Oxoglutarate <=> 2-Oxo-3-hydroxy-4-phosphobutanoate + L-Glutamate (R05085, EC 2.6.1.52). Catalysed by phosphoserine aminotransferase: serC (JJ691_72010).
- Pyridoxine phosphate => Pyridoxal phosphate. Pyridoxine phosphate + Oxygen <=> Hydrogen peroxide + Pyridoxal phosphate (R00278, EC 1.4.3.5). Catalysed by pyridoxamine 5'-phosphate oxidase: pdxH (JJ691_71910).
- D-Ribose 5-phosphate + D-Glyceraldehyde 3-phosphate + L-Glutamine => Pyridoxal phosphate. D-Ribose 5-phosphate + D-Glyceraldehyde 3-phosphate + L-Glutamine <=> Pyridoxal phosphate + L-Glutamate + 3 H2O + Orthophosphate (R10089, EC 4.3.3.6). Catalysed by pyridoxal 5'-phosphate synthase pdxS subunit: pdxS (JJ691_46220); pyridoxal 5'-phosphate synthase pdxT subunit: pdxT (JJ691_46110).
- O-Phospho-4-hydroxy-L-threonine => 4-Hydroxy-L-threonine. O-Phospho-4-hydroxy-L-threonine + H2O <=> 4-Hydroxy-L-threonine + Orthophosphate (R05086, EC 4.2.3.1). Catalysed by threonine synthase: thrC_1 (JJ691_57850), JJ691_65070, thrC_2 (JJ691_89760), JJ691_94910.
- Pyridoxine <=> Pyridoxal. Pyridoxine + NADP+ <=> Pyridoxal + NADPH + H+ (R01708, EC 1.1.1.65). Catalysed by pyridoxine 4-dehydrogenase: JJ691_25160, JJ691_37340, JJ691_50430, JJ691_82360.
- Pyridoxine <=> Pyridoxal. Pyridoxine + Oxygen <=> Pyridoxal + Hydrogen peroxide (R01711, EC 1.4.3.5). Catalysed by pyridoxamine 5'-phosphate oxidase: pdxH.
- Pyridoxamine phosphate => Pyridoxal phosphate. Pyridoxamine phosphate + H2O + Oxygen <=> Pyridoxal phosphate + Ammonia + Hydrogen peroxide (R00277, EC 1.4.3.5). Catalysed by pyridoxamine 5'-phosphate oxidase: pdxH.
- Pyridoxamine <=> Pyridoxal. Pyridoxamine + H2O + Oxygen <=> Pyridoxal + Ammonia + Hydrogen peroxide (R01710, EC 1.4.3.5). Catalysed by pyridoxamine 5'-phosphate oxidase: pdxH.

## Modules complete in this genome
- Pyridoxal phosphate biosynthesis, R5P + glyceraldehyde-3P + glutamine => pyridoxal-P (M00916)
